Ligand: F13A1
Organism: Equus caballus

Receptors in cell-cell communication lists:
ITGA4: listed by ConnectomeDB2025; inferred from the human pair; PMID 10816592
ITGA9: listed by ConnectomeDB2025; inferred from the human pair; PMID 10816592
ITGB1: listed by ConnectomeDB2025; inferred from the human pair; PMID 10816592